UMP biosynthesis via de novo pathway in Luteimonas viscosa

Class: Pyrimidine metabolism. Proteins placed by automatic annotation (unreviewed entries).

Sub-pathway: (S)-dihydroorotate from bicarbonate
Step 1 of 3: carbamoyl-phosphate synthase (glutamine-hydrolyzing) (EC 6.3.5.5); glutaminase (EC 3.5.1.2). Genes: carA (FZO89_16240, A0A5D4XM68)
  hydrogencarbonate + L-glutamine + 2 ATP + H2O = carbamoyl phosphate + L-glutamate + 2 ADP + phosphate + 2 H(+) [RHEA:18633]
  L-glutamine + H2O = L-glutamate + NH4(+) [RHEA:15889]
Step 1 of 3: carbamoyl-phosphate synthase (glutamine-hydrolyzing) (EC 6.3.5.5); carbamoyl-phosphate synthase (ammonia) (EC 6.3.4.16). Genes: carB (FZO89_16245, A0A5D4XIV0)
  hydrogencarbonate + L-glutamine + 2 ATP + H2O = carbamoyl phosphate + L-glutamate + 2 ADP + phosphate + 2 H(+) [RHEA:18633]
  hydrogencarbonate + NH4(+) + 2 ATP = carbamoyl phosphate + 2 ADP + phosphate + 2 H(+) [RHEA:18029]
Step 2 of 3: aspartate carbamoyltransferase (EC 2.1.3.2). Genes: pyrB (FZO89_11915, A0A5D4XS53)
  carbamoyl phosphate + L-aspartate = N-carbamoyl-L-aspartate + phosphate + H(+) [RHEA:20013]

Sub-pathway: orotate from (S)-dihydroorotate (quinone route)
Step 1 of 1: dihydroorotate dehydrogenase (quinone) (EC 1.3.5.2). Genes: pyrD (FZO89_01610, A0A5D4XLQ3)
  (S)-dihydroorotate + a quinone = orotate + a quinol [RHEA:30187]

Sub-pathway: UMP from orotate
Step 1 of 2: orotate phosphoribosyltransferase (EC 2.4.2.10). Genes: pyrE (FZO89_10615, A0A5D4XRT4)
  orotidine 5'-phosphate + diphosphate = orotate + 5-phospho-alpha-D-ribose 1-diphosphate [RHEA:10380]
Step 2 of 2: orotidine-5'-phosphate decarboxylase (EC 4.1.1.23). Genes: pyrF (FZO89_17170, A0A5D4XJ07)
  orotidine 5'-phosphate + H(+) = UMP + CO2 [RHEA:11596]
